AGORA2 Pantoea agglomerans P10c: Glycolysis/gluconeogenesis
Organism: Pantoea agglomerans P10c
35 reactions and 44 genes.
Reactions are grouped by the subsystem they have in other AGORA2 strains.

- Water + Salicin 6-phosphate → 2-(Hydroxymethyl)phenol + D-Glucose 6-phosphate in the cytoplasm. 6-phospho-beta-glucosidase (EC 3.2.1.86), encoded by Pantoea_agglomerans_P10c__.RAST.CDS.540 or Pantoea_agglomerans_P10c__.RAST.CDS.4547.
- D-Glucose 6-phosphate ⇌ beta-D-glucose 6-phosphate in the cytoplasm. alpha-D-Glucose 6-phosphate ketol-isomerase (EC 5.3.1.9), encoded by Pantoea_agglomerans_P10c__.RAST.CDS.1649.
- beta-D-glucose 6-phosphate ⇌ D-Fructose 6-phosphate in the cytoplasm. beta-D-Glucose 6-phosphate ketol-isomerase (EC 5.3.1.9), encoded by Pantoea_agglomerans_P10c__.RAST.CDS.1649.
- ATP + D-Fructose 6-phosphate → ADP + D-Fructose 1,6-bisphosphate + proton in the cytoplasm. Phosphofructokinase (EC 2.7.1.11), encoded by Pantoea_agglomerans_P10c__.RAST.CDS.1311 or Pantoea_agglomerans_P10c__.RAST.CDS.3252.
- D-Fructose 1,6-bisphosphate ⇌ Dihydroxyacetone phosphate + Glyceraldehyde 3-phosphate in the cytoplasm. Fructose-Bisphosphate Aldolase (EC 4.1.2.13), encoded by Pantoea_agglomerans_P10c__.RAST.CDS.4566 or Pantoea_agglomerans_P10c__.RAST.CDS.1923 or Pantoea_agglomerans_P10c__.RAST.CDS.1927.
- Dihydroxyacetone phosphate ⇌ Glyceraldehyde 3-phosphate in the cytoplasm. Triose-Phosphate Isomerase (EC 5.3.1.1), encoded by Pantoea_agglomerans_P10c__.RAST.CDS.1754 or Pantoea_agglomerans_P10c__.RAST.CDS.1308.
- Glyceraldehyde 3-phosphate + Nicotinamide adenine dinucleotide + hydrogenphosphate ⇌ 3-Phospho-D-glyceroyl phosphate + proton + Nicotinamide adenine dinucleotide - reduced in the cytoplasm. Glyceraldehyde-3-Phosphate Dehydrogenase (EC 1.2.1.12, 1.2.1.59), encoded by Pantoea_agglomerans_P10c__.RAST.CDS.3531.
- 3-Phospho-D-glyceroyl phosphate + Water → 3-Phospho-D-glycerate + proton + hydrogenphosphate in the cytoplasm. Acylphosphatase (EC 3.6.1.7), encoded by Pantoea_agglomerans_P10c__.RAST.CDS.2765.
- 3-Phospho-D-glycerate + ATP ⇌ 3-Phospho-D-glyceroyl phosphate + ADP in the cytoplasm. Phosphoglycerate Kinase (EC 2.7.2.3), encoded by Pantoea_agglomerans_P10c__.RAST.CDS.4567.
- D-Glycerate 2-phosphate ⇌ 3-Phospho-D-glycerate in the cytoplasm. Phosphoglycerate Mutase (EC 5.4.2.1, 5.4.2.11, 5.4.2.12), encoded by Pantoea_agglomerans_P10c__.RAST.CDS.2505 or Pantoea_agglomerans_P10c__.RAST.CDS.1970.
- D-Fructose 1,6-bisphosphate + Water → D-Fructose 6-phosphate + hydrogenphosphate in the cytoplasm. Fructose-Bisphosphatase (EC 3.1.3.11), encoded by Pantoea_agglomerans_P10c__.RAST.CDS.1303 or Pantoea_agglomerans_P10c__.RAST.CDS.921.
- D-Glucose 6-phosphate ⇌ D-Fructose 6-phosphate in the cytoplasm. Glucose-6-Phosphate Isomerase (EC 5.3.1.9), encoded by Pantoea_agglomerans_P10c__.RAST.CDS.1649.
- D-Glucose 1-phosphate ⇌ D-Glucose 6-phosphate in the cytoplasm. Phosphoglucomutase (EC 5.4.2.2, 5.4.2.5, 5.4.2.8), encoded by Pantoea_agglomerans_P10c__.RAST.CDS.2462.
- Water + Salicin 6-phosphate → 2-(Hydroxymethyl)phenol + beta-D-glucose 6-phosphate in the cytoplasm. Salicin 6 phosphate glucohydrolase (EC 3.2.1.86), encoded by Pantoea_agglomerans_P10c__.RAST.CDS.642 or Pantoea_agglomerans_P10c__.RAST.CDS.540 or Pantoea_agglomerans_P10c__.RAST.CDS.4547.
- Arbutin 6-phosphate + Water → D-Glucose 6-phosphate + Hydroquinone in the cytoplasm. Arbutin 6-phosphate glucohydrolase (EC 3.2.1.86), encoded by Pantoea_agglomerans_P10c__.RAST.CDS.540 or Pantoea_agglomerans_P10c__.RAST.CDS.4547.
- Arbutin 6-phosphate + Water → beta-D-glucose 6-phosphate + Hydroquinone in the cytoplasm. Arbutin 6-phosphate glucohydrolase (EC 3.2.1.86), encoded by Pantoea_agglomerans_P10c__.RAST.CDS.642 or Pantoea_agglomerans_P10c__.RAST.CDS.540 or Pantoea_agglomerans_P10c__.RAST.CDS.4547.
- Ethanol + Nicotinamide adenine dinucleotide ⇌ Acetaldehyde + proton + Nicotinamide adenine dinucleotide - reduced in the cytoplasm. alcohol dehydrogenase (ethanol) (EC 1.1.1.1, 1.1.1.71), encoded by Pantoea_agglomerans_P10c__.RAST.CDS.3605 or Pantoea_agglomerans_P10c__.RAST.CDS.1248 or Pantoea_agglomerans_P10c__.RAST.CDS.635 or Pantoea_agglomerans_P10c__.RAST.CDS.15 or Pantoea_agglomerans_P10c__.RAST.CDS.3511 or Pantoea_agglomerans_P10c__.RAST.CDS.2073 or Pantoea_agglomerans_P10c__.RAST.CDS.212 or Pantoea_agglomerans_P10c__.RAST.CDS.2409 or Pantoea_agglomerans_P10c__.RAST.CDS.1682.
- Acetaldehyde + Water + Nicotinamide adenine dinucleotide → Acetate + 2 proton + Nicotinamide adenine dinucleotide - reduced in the cytoplasm. Aldehyde Dehydrogenase (Acetaldehyde, NAD) (EC 1.2.1.3, 1.2.1.5), encoded by Pantoea_agglomerans_P10c__.RAST.CDS.3819 or Pantoea_agglomerans_P10c__.RAST.CDS.2949.
- Acetate + ATP + Coenzyme A → Acetyl-CoA + AMP + Diphosphate in the cytoplasm. Acetyl Coenzyme A Synthetase (EC 6.2.1.1), encoded by Pantoea_agglomerans_P10c__.RAST.CDS.1704.
- S-Acetyldihydrolipoamide + Coenzyme A ⇌ Acetyl-CoA + dihydrolipoamide in the cytoplasm. pyruvate dehydrogenase (dihydrolipoamide) reversible (EC 2.3.1.12), encoded by Pantoea_agglomerans_P10c__.RAST.CDS.2061.
- dihydrolipoamide + Nicotinamide adenine dinucleotide → proton + lipoamide + Nicotinamide adenine dinucleotide - reduced in the cytoplasm. pyruvate dehydrogenase (dihydrolipoamide dehydrogenase) (EC 1.8.1.4), encoded by Pantoea_agglomerans_P10c__.RAST.CDS.2062.
- Acetaldehyde + Thiamine diphosphate ⇌ Hydroxy ethyl Thiamin diphosphate in the cytoplasm. Thiamin diphosphate carboxylase, encoded by Pantoea_agglomerans_P10c__.RAST.CDS.4139.
- D-Glyceraldehyde + Water + Nicotinamide adenine dinucleotide → D-glycerate + 2 proton + Nicotinamide adenine dinucleotide - reduced in the cytoplasm. aldehyde dehydrogenase D glyceraldehyde NAD, encoded by Pantoea_agglomerans_P10c__.RAST.CDS.2949 or Pantoea_agglomerans_P10c__.RAST.CDS.3819.
- 6-Phospho-beta-D-glucosyl-(1,4)-D-glucose + Water → D-Glucose 6-phosphate + D-glucose in the cytoplasm. 6-phospho-beta-glucosidase (EC 3.2.1.86), encoded by Pantoea_agglomerans_P10c__.RAST.CDS.540 or Pantoea_agglomerans_P10c__.RAST.CDS.4547.
- beta D-glucose ⇌ D-glucose in the cytoplasm. aldose 1-epimerase (glucose), reversible (EC 5.1.3.3), encoded by Pantoea_agglomerans_P10c__.RAST.CDS.2506.
- ATP + D-glucose → ADP + D-Glucose 6-phosphate + proton in the cytoplasm. Hexokinase (D-Glucose:ATP) (EC 2.7.1.1, 2.7.1.2), encoded by Pantoea_agglomerans_P10c__.RAST.CDS.4138.
- D-Glycerate 2-phosphate ⇌ Water + Phosphoenolpyruvate in the cytoplasm. Enolase (EC 4.2.1.11), encoded by Pantoea_agglomerans_P10c__.RAST.CDS.4431.
- ADP + proton + Phosphoenolpyruvate → ATP + Pyruvate in the cytoplasm. Pyruvate Kinase (EC 2.7.1.40), encoded by Pantoea_agglomerans_P10c__.RAST.CDS.3623 or Pantoea_agglomerans_P10c__.RAST.CDS.3115.
- L-lactate + Nicotinamide adenine dinucleotide ⇌ proton + Nicotinamide adenine dinucleotide - reduced + Pyruvate in the cytoplasm. L-Lactate Dehydrogenase (EC 1.1.1.27), encoded by Pantoea_agglomerans_P10c__.RAST.CDS.2214.
- ATP + Water + Pyruvate → AMP + 2 proton + Phosphoenolpyruvate + hydrogenphosphate in the cytoplasm. phosphoenolpyruvate synthase (EC 2.7.9.2), encoded by Pantoea_agglomerans_P10c__.RAST.CDS.3101.
- ATP + D-Fructose 1-phosphate → ADP + D-Fructose 1,6-bisphosphate + proton in the cytoplasm. fructose-1-phosphate kinase (EC 2.7.1.56), encoded by unknown gene and Pantoea_agglomerans_P10c__.RAST.CDS.3976.
- D-Glucose 1-phosphate + Water → D-glucose + hydrogenphosphate in the cytoplasm. Glucose-1-phosphatase, irreversible, encoded by Pantoea_agglomerans_P10c__.RAST.CDS.2768.
- ATP + D-Glucose 1-phosphate + proton → ADP alpha-D-glucoside(2-) + Diphosphate in the cytoplasm. glucose-1-phosphate adenylyltransferase (EC 2.7.7.27), encoded by unknown gene and Pantoea_agglomerans_P10c__.RAST.CDS.1134.
- ATP + beta D-glucose → ADP + beta-D-glucose 6-phosphate + proton in the cytoplasm. ATPD-glucose 6-phosphotransferase (EC 2.7.1.1), encoded by Pantoea_agglomerans_P10c__.RAST.CDS.4138.
- ATP + D-Tagatose 6-phosphate → ADP + proton + D-Tagatose 1,6-biphosphate in the cytoplasm. Phosphofructokinase (EC 2.7.1.11), encoded by (Pantoea_agglomerans_P10c__.RAST.CDS.3976 and unknown gene) or Pantoea_agglomerans_P10c__.RAST.CDS.1311 or Pantoea_agglomerans_P10c__.RAST.CDS.3252.

Genes: Pantoea_agglomerans_P10c__.RAST.CDS.540, Pantoea_agglomerans_P10c__.RAST.CDS.4547, Pantoea_agglomerans_P10c__.RAST.CDS.642, Pantoea_agglomerans_P10c__.RAST.CDS.1704, Pantoea_agglomerans_P10c__.RAST.CDS.2765, Pantoea_agglomerans_P10c__.RAST.CDS.3605, Pantoea_agglomerans_P10c__.RAST.CDS.1248, Pantoea_agglomerans_P10c__.RAST.CDS.635, Pantoea_agglomerans_P10c__.RAST.CDS.15, Pantoea_agglomerans_P10c__.RAST.CDS.3511, Pantoea_agglomerans_P10c__.RAST.CDS.2073, Pantoea_agglomerans_P10c__.RAST.CDS.212, Pantoea_agglomerans_P10c__.RAST.CDS.2409, Pantoea_agglomerans_P10c__.RAST.CDS.1682, Pantoea_agglomerans_P10c__.RAST.CDS.3819, Pantoea_agglomerans_P10c__.RAST.CDS.2949, Pantoea_agglomerans_P10c__.RAST.CDS.4431, Pantoea_agglomerans_P10c__.RAST.CDS.4566, Pantoea_agglomerans_P10c__.RAST.CDS.1923, Pantoea_agglomerans_P10c__.RAST.CDS.1927, Pantoea_agglomerans_P10c__.RAST.CDS.1303, Pantoea_agglomerans_P10c__.RAST.CDS.921, Pantoea_agglomerans_P10c__.RAST.CDS.3976, Pantoea_agglomerans_P10c__.RAST.CDS.2768, Pantoea_agglomerans_P10c__.RAST.CDS.1649, Pantoea_agglomerans_P10c__.RAST.CDS.2506, Pantoea_agglomerans_P10c__.RAST.CDS.3531, Pantoea_agglomerans_P10c__.RAST.CDS.1134, Pantoea_agglomerans_P10c__.RAST.CDS.4138, Pantoea_agglomerans_P10c__.RAST.CDS.2214, Pantoea_agglomerans_P10c__.RAST.CDS.2061, Pantoea_agglomerans_P10c__.RAST.CDS.2062, Pantoea_agglomerans_P10c__.RAST.CDS.1311, Pantoea_agglomerans_P10c__.RAST.CDS.3252, Pantoea_agglomerans_P10c__.RAST.CDS.4567, Pantoea_agglomerans_P10c__.RAST.CDS.2505, Pantoea_agglomerans_P10c__.RAST.CDS.1970, Pantoea_agglomerans_P10c__.RAST.CDS.2462, Pantoea_agglomerans_P10c__.RAST.CDS.3101, Pantoea_agglomerans_P10c__.RAST.CDS.3623, Pantoea_agglomerans_P10c__.RAST.CDS.3115, Pantoea_agglomerans_P10c__.RAST.CDS.4139, Pantoea_agglomerans_P10c__.RAST.CDS.1754, Pantoea_agglomerans_P10c__.RAST.CDS.1308